MapMan bin: Protein biosynthesis > mRNA quality control > Exon Junction complex (EJC) > peripheral components > component RNPS1
Species: Sorghum bicolor
Database: MapMan bin assignment (PLAZA 5.0)
Identifier: 17.3.1.2.1
Parent bin: Protein biosynthesis > mRNA quality control > Exon Junction complex (EJC) > peripheral components

Genes assigned to this bin (1):
- LOC8077388 (serine/arginine-rich splicing factor SR45)
